Bipolaris_sorokiniana_COBRApy_compatible (JorgeAEP/JorgeEspejel_MasterThesis): Mycolic acid biosynthesis
Organism: Bipolaris sorokiniana
3 reactions and 18 genes.

1. acetyl-CoA:carbon-dioxide ligase (ADP-forming), EC 6.4.1.2
   ATP + Acetyl-CoA + HCO3- <=> ADP + Orthophosphate + Malonyl-CoA  (system)
   Genes: COCSADRAFT_91374 or COCSADRAFT_144039 or COCSADRAFT_38783 or COCSADRAFT_302247
   Note: Included by getKEGGModelForOrganism (using HMMs)

2. malonyl-CoA:[acyl-carrier-protein] S-malonyltransferase, EC 2.3.1.39, 2.3.1.85, 2.3.1.86, 2.3.1.-
   Malonyl-CoA + Acyl-carrier protein <=> CoA + Malonyl-[acyl-carrier protein]  (system)
   Genes: COCSADRAFT_167611 or XP_007697417.1 or XP_007703917.1 or XP_007704414.1 or COCSADRAFT_235908 or XP_007702439.1 or XP_007697887.1 or XP_007699933.1 or XP_007702043.1 or XP_007700280.1 or XP_007703361.1 or XP_007700863.1
   Note: Included by getKEGGModelForOrganism (using HMMs)

3. CoA:apo-[acyl-carrier-protein] pantetheinephosphotransferase, EC 2.7.8.7, 2.7.8.-
   CoA + Apo-[acyl-carrier protein] <=> Adenosine 3',5'-bisphosphate + Acyl-carrier protein  (system)
   Genes: COCSADRAFT_198885 or COCSADRAFT_90691
   Note: Included by getKEGGModelForOrganism (using HMMs)